Organism: Rhizobium chutanense. Proteins placed by automatic annotation (unreviewed entries).

Sub-pathway: carbamoyl phosphate from L-arginine
Step 1 of 2: arginine deiminase (EC 3.5.3.6). Genes: arcA (CO666_29330, A0A2A6J3D5)
  L-arginine + H2O = L-citrulline + NH4(+) [RHEA:19597]

Pathway: L-arginine degradation via ADI pathway (amino-acid degradation) in Rhizobium chutanense.
